Other glycan degradation - Arvicanthis niloticus (African grass rat)
KEGG pathway anu00511
Organism: Arvicanthis niloticus (African grass rat) (Eukaryotes > Animals > Mammals > Rodents)
Genes are placed on KEGG's reference pathway by orthology. The organism may not use every step.
Class: Metabolism > Glycan biosynthesis and metabolism

[Genes]
  Neu1 (117724860): sialidase-1 [K01186; EC 3.2.1.18]
  Man2c1 (143439360): alpha-mannosidase 2C1 isoform X1 [K01191; EC 3.2.1.24]
  Manba (117707442): beta-mannosidase [K01192; EC 3.2.1.25]
  Gba1 (117707070): lysosomal acid glucosylceramidase [K01201; EC 3.2.1.45]
  Fuca1 (117709260): tissue alpha-L-fucosidase [K01206; EC 3.2.1.51]
  Fuca2 (143440170): plasma alpha-L-fucosidase [K01206; EC 3.2.1.51]
  Engase (117711899): cytosolic endo-beta-N-acetylglucosaminidase isoform X1 [K01227; EC 3.2.1.96]
  Aga (117721837): N(4)-(beta-N-acetylglucosaminyl)-L-asparaginase [K01444; EC 3.5.1.26]
  Glb1 (117693426): beta-galactosidase [K12309; EC 3.2.1.23]
  Man2b1 (117723083): lysosomal alpha-mannosidase isoform X1 [K12311; EC 3.2.1.24]
  Man2b2 (117712851): epididymis-specific alpha-mannosidase isoform X1 [K12312; EC 3.2.1.24]
  Neu3 (117713689): sialidase-3 [K12357; EC 3.2.1.18]
  Neu2 (117722563): sialidase-2 [K12357; EC 3.2.1.18]
  Neu4 (117722650): sialidase-4 [K12357; EC 3.2.1.18]
  Hexa (117699174): beta-hexosaminidase subunit alpha isoform X1 [K12373; EC 3.2.1.52]
  Hexb (117700441): beta-hexosaminidase subunit beta [K12373; EC 3.2.1.52]
  Hexa (143439306): beta-hexosaminidase subunit alpha [K12373; EC 3.2.1.52]
  Hexb (143440426): beta-hexosaminidase subunit beta [K12373; EC 3.2.1.52]
  Hexd (117710176): hexosaminidase D isoform X1 [K14459; EC 3.2.1.52]
  Gba2 (117709013): non-lysosomal glucosylceramidase isoform X1 [K17108; EC 3.2.1.45]
